# DNA replication - Rubrobacter xylanophilus
KEGG pathway rxy03030
Organism: Rubrobacter xylanophilus (Prokaryotes > Bacteria > Actinomycetota > Rubrobacter)
The steps and any description are KEGG's general ones. This genome's genes are matched to them by orthology.
Class: Genetic Information Processing > Replication and repair

[Genes]
* Rxyl_2984: DNA polymerase III, epsilon subunit [K02342; EC 2.7.7.7]
* Rxyl_1096: DNA polymerase III catalytic subunit, DnaE type [K02337; EC 2.7.7.7]
* Rxyl_2444: DNA polymerase III, subunits gamma and tau [K02343; EC 2.7.7.7]
* Rxyl_1961: DNA polymerase III, delta prime subunit [K02341; EC 2.7.7.7]
* Rxyl_1518: DNA polymerase III, delta subunit [K02340; EC 2.7.7.7]
* Rxyl_0002: DNA polymerase III, beta subunit [K02338; EC 2.7.7.7]
* Rxyl_0852: primary replicative DNA helicase [K02314; EC 5.6.2.3]
* Rxyl_1502: DNA primase [K02316; EC 2.7.7.101]
* Rxyl_0045: single-strand binding protein [K03111]
* Rxyl_1393: RNase HII [K03470; EC 3.1.26.4]
* Rxyl_0795: RNase HII [K03471; EC 3.1.26.4]
* Rxyl_2025: DNA polymerase I [K02335; EC 2.7.7.7]
* Rxyl_0327: DNA ligase, NAD-dependent [K01972; EC 6.5.1.2]
